Organism: Homo sapiens
Modification: phosphorylation
Evidence: text mining, prediction, high-throughput screens or automatic expansion of pathway diagrams; not curated as such by hand; the effect may be indirect

Proteins and sites reported downstream:
STAT3: Tyr705 [REACH; PMID 33369280]

Upstream protein: IL2RA
Protein name: Interleukin-2 receptor subunit alpha